Pyruvate fermentation to lactate in Kosmotoga pacifica

Class: Fermentation. Proteins placed by automatic annotation (unreviewed entries).

Sub-pathway: (S)-lactate from pyruvate
Step 1 of 1: L-lactate dehydrogenase (EC 1.1.1.27). Genes: ldh (IX53_05095, A0A0G2ZEM5)
  (S)-lactate + NAD(+) = pyruvate + NADH + H(+) [RHEA:23444]
